Fatty acid biosynthesis in Dyella jiangningensis

Class: Lipid metabolism. Proteins placed by automatic annotation (unreviewed entries).

Member: enoyl-[acyl-carrier-protein] reductase (NADH) (EC 1.3.1.9); trans-2-enoyl-CoA reductase (NAD(+)) (EC 1.3.1.44). Genes: fabV (CA260_12050, A0A328P237)
  a 2,3-saturated acyl-[ACP] + NAD(+) = a (2E)-enoyl-[ACP] + NADH + H(+) [RHEA:10240]
  a 2,3-saturated acyl-CoA + NAD(+) = a (2E)-enoyl-CoA + NADH + H(+) [RHEA:18177]
Member: beta-ketoacyl-[acyl-carrier-protein] synthase III (EC 2.3.1.180). Genes: fabH (CA260_13290, A0A328P337)
  malonyl-[ACP] + acetyl-CoA + H(+) = 3-oxobutanoyl-[ACP] + CO2 + CoA [RHEA:12080]
Member: 3-hydroxyacyl-[acyl-carrier-protein] dehydratase (EC 4.2.1.59). Genes: CA260_03235 (A0A328P4H5)
  a (3R)-hydroxyacyl-[ACP] = a (2E)-enoyl-[ACP] + H2O [RHEA:13097]
Member: 3-oxoacyl-[acyl-carrier-protein] reductase (EC 1.1.1.100). Genes: fabG (CA260_13280, A0A328P114)
  a (3R)-hydroxyacyl-[ACP] + NADP(+) = a 3-oxoacyl-[ACP] + NADPH + H(+) [RHEA:17397]
Member: beta-ketoacyl-[acyl-carrier-protein] synthase I (EC 2.3.1.41). Genes: CA260_03240 (A0A328P5N4)
  a fatty acyl-[ACP] + malonyl-[ACP] + H(+) = a 3-oxoacyl-[ACP] + holo-[ACP] + CO2 [RHEA:22836]
  (3Z)-decenoyl-[ACP] + malonyl-[ACP] + H(+) = 3-oxo-(5Z)-dodecenoyl-[ACP] + holo-[ACP] + CO2 [RHEA:54940]
Member: beta-ketoacyl-[acyl-carrier-protein] synthase I (EC 2.3.1.41); beta-ketoacyl-[acyl-carrier-protein] synthase II (EC 2.3.1.179). Genes: CA260_13270 (A0A328NYZ5)
  a fatty acyl-[ACP] + malonyl-[ACP] + H(+) = a 3-oxoacyl-[ACP] + holo-[ACP] + CO2 [RHEA:22836]
  (9Z)-hexadecenoyl-[ACP] + malonyl-[ACP] + H(+) = 3-oxo-(11Z)-octadecenoyl-[ACP] + holo-[ACP] + CO2 [RHEA:55040]
Other members. Genes: acpP (CA260_13275, A0A023NPE9), CA260_19715 (A0A328P2D8), CA260_14720 (A0A328P456), CA260_01970 (A0A328P8U7), CA260_08895 (A0A328PCL9)
